MapMan bin: Solute transport > channels
Species: Brassica rapa
Database: MapMan bin assignment (PLAZA 5.0)
Identifier: 24.3
Parent bin: Solute transport
Child terms with annotated genes: Solute transport > channels > MIP family (60); Solute transport > channels > anion channel (SLAC) (9); Solute transport > channels > anion channel (QUAC/ALMT) (17); Solute transport > channels > copper cation channel (COPT) (11); Solute transport > channels > calcium-dependent anion channel (Ca-ClC) (2); Solute transport > channels > MCU calcium uniporter complex (12); Solute transport > channels > fluoride anion export channel (FEX) (2); Solute transport > channels > mechanosensitive ion channel (Piezo) (2); Solute transport > channels > VIC superfamily (57); Solute transport > channels > CorA family (16); Solute transport > channels > AMT family (9); Solute transport > channels > mechanosensitive ion channel (MSL) (20); Solute transport > channels > mechanosensitive cation channel (MCA) (4); Solute transport > channels > calcium-permeable channel (OSCA) (21); Solute transport > channels > chloride anion channel (VCCN) (3); Solute transport > channels > ligand-gated cation channel (GLR) (24)

Solute transport > channels > MIP family (60):
- BraA03t12390Z
- BraA09t42256Z
- BraA06t27113Z
- BraA07t29884Z
- BraA05t22153Z
- BraA08t33604Z
- BraA05t21423Z
- BraA04t17171Z
- BraA03t14489Z
- BraA02t07316Z
- BraA03t13124Z
- BraA07t29906Z
- BraA10t42318Z
- BraA03t11417Z
- BraA07t30629Z
- BraA05t20076Z
- BraA02t08470Z
- BraA05t19841Z
- BraA02t08135Z
- BraA01t00331Z
- BraA05t20074Z
- BraA01t01040Z
- BraA06t24528Z
- BraA04t16072Z
- BraA06t25105Z
- BraA07t31463Z
- BraA09t35775Z
- BraA02t07663Z
- BraA09t40772Z
- BraA02t06892Z
- BraA07t29977Z
- BraA01t03848Z
- BraA09t40230Z
- BraA09t40107Z
- BraA02t05713Z
- BraA03t11761Z
- BraA05t21422Z
- BraA09t41389Z
- BraA04t18298Z
- BraA03t12095Z
- BraA05t19555Z
- BraA06t27377Z
- BraA04t17173Z
- BraA04t16765Z
- BraA05t19840Z
- BraA09t40435Z
- BraA10t43865Z
- BraA04t15826Z
- BraA01t04534Z
- BraA03t11291Z
- BraA09t35710Z
- BraA04t18878Z
- BraA10t44185Z
- BraA03t11292Z
- BraA03t15408Z
- BraA03t14248Z
- BraA03t10419Z
- BraA07t31999Z
- BraA05t23067Z
- BraA01t01926Z

Solute transport > channels > anion channel (SLAC) (9):
BraA08t33986Z, BraA06t24101Z, BraA09t37283Z, BraA09t37282Z, BraA09t36953Z, BraA01t01877Z, BraA02t09025Z, BraA09t36314Z, BraA03t14829Z

Solute transport > channels > anion channel (QUAC/ALMT) (17):
BraA01t03672Z, BraA01t04168Z, BraA02t07426Z, BraA02t08032Z, BraA03t12348Z, BraA03t14177Z, BraA04t17650Z, BraA05t22562Z, BraA06t23753Z, BraA06t24573Z, BraA06t27451Z, BraA07t28147Z, BraA08t34645Z, BraA08t35424Z, BraA08t35425Z, BraA09t35762Z, BraA09t39447Z

Solute transport > channels > copper cation channel (COPT) (11):
- BraA02t05586Z
- BraA02t05805Z
- BraA02t05806Z
- BraA03t10329Z
- BraA03t10492Z
- BraA03t10493Z
- BraA05t19774Z
- BraA06t25144Z
- BraA10t43728Z
- BraA10t43730Z
- BraA10t44014Z

Solute transport > channels > calcium-dependent anion channel (Ca-ClC) (2):
BraA07t30638Z, BraA07t31454Z

Solute transport > channels > MCU calcium uniporter complex (12):
BraA01t00197Z BraA01t00590Z BraA01t02905Z BraA02t07749Z BraA02t09363Z BraA03t15528Z BraA04t17432Z BraA06t23838Z BraA07t29456Z BraA07t30545Z BraA09t36634Z BraA09t41067Z

Solute transport > channels > fluoride anion export channel (FEX) (2):
BraA04t18633Z, BraA05t19236Z

Solute transport > channels > mechanosensitive ion channel (Piezo) (2):
BraA04t18952Z, BraA05t19003Z

Solute transport > channels > VIC superfamily (57):
BraA01t00540Z, BraA01t00556Z, BraA01t00724Z, BraA01t00958Z, BraA01t00968Z, BraA01t01299Z, BraA01t03043Z, BraA01t03716Z, BraA01t03727Z, BraA01t03728Z, BraA02t05882Z, BraA02t06112Z, BraA02t06189Z, BraA02t06341Z, BraA02t07831Z, BraA03t10692Z, BraA03t12218Z, BraA03t12295Z, BraA03t12354Z, BraA03t12487Z, BraA03t13184Z, BraA03t14194Z, BraA03t15052Z, BraA03t15195Z, BraA04t17443Z,
BraA04t17497Z, BraA04t17547Z, BraA04t17592Z, BraA05t19132Z, BraA05t22043Z, BraA05t22044Z, BraA05t22045Z, BraA06t23282Z, BraA06t24372Z, BraA06t25043Z, BraA06t27148Z, BraA06t27470Z, BraA07t28353Z, BraA07t29588Z, BraA07t30045Z, BraA08t33330Z, BraA08t33332Z, BraA08t33336Z, BraA08t33353Z, BraA09t35796Z, BraA09t35927Z, BraA09t37824Z, BraA09t37830Z, BraA09t40955Z, BraA09t41013Z,
BraA09t41059Z, BraA09t41125Z, BraA10t43144Z, BraA10t43248Z, BraA10t43384Z, BraA10t44415Z, BraA10t44450Z

Solute transport > channels > CorA family (16):
- BraA01t03588Z
- BraA02t04997Z
- BraA02t07305Z
- BraA02t09262Z
- BraA04t16600Z
- BraA04t18699Z
- BraA05t21840Z
- BraA05t21904Z
- BraA06t24373Z
- BraA06t26068Z
- BraA07t28467Z
- BraA07t31986Z
- BraA08t34436Z
- BraA09t36519Z
- BraA09t40580Z
- BraA10t43894Z

Solute transport > channels > AMT family (9):
BraA01t00868Z, BraA01t03221Z, BraA03t13494Z, BraA03t14897Z, BraA04t18397Z, BraA05t19748Z, BraA05t20560Z, BraA07t28591Z, BraA09t35758Z

Solute transport > channels > mechanosensitive ion channel (MSL) (20):
- BraA03t10269Z
- BraA03t09879Z
- BraA02t05513Z
- BraA03t13044Z
- BraA07t31895Z
- BraA06t23328Z
- BraA10t44760Z
- BraA01t02957Z
- BraA07t28200Z
- BraA10t44090Z
- BraA06t24486Z
- BraA03t09801Z
- BraA03t11930Z
- BraA08t32209Z
- BraA03t10270Z
- BraA02t07232Z
- BraA03t13746Z
- BraA02t07399Z
- BraA10t44636Z
- BraA02t05115Z

Solute transport > channels > mechanosensitive cation channel (MCA) (4):
BraA01t00263Z, BraA09t36803Z, BraA09t36796Z, BraA03t15464Z

Solute transport > channels > calcium-permeable channel (OSCA) (21):
BraA01t01288Z, BraA01t02131Z, BraA01t02688Z, BraA01t03040Z, BraA03t12183Z, BraA03t12253Z, BraA03t12439Z, BraA03t13387Z, BraA03t15711Z, BraA05t21412Z, BraA05t23172Z, BraA06t24138Z, BraA07t31160Z, BraA08t33167Z, BraA08t33539Z, BraA08t34110Z, BraA08t34406Z, BraA08t35331Z, BraA09t37276Z, BraA09t39134Z, BraA09t40204Z

Solute transport > channels > chloride anion channel (VCCN) (3):
- BraA04t18872Z
- BraA04t15833Z
- BraA09t40766Z

Solute transport > channels > ligand-gated cation channel (GLR) (24):
BraA01t00311Z, BraA01t04532Z, BraA02t05072Z, BraA02t08730Z, BraA03t11076Z, BraA03t15131Z, BraA04t17504Z, BraA04t17516Z, BraA04t17775Z, BraA04t17999Z, BraA05t20255Z, BraA05t20258Z, BraA05t20526Z, BraA06t26833Z, BraA07t28173Z, BraA07t31663Z, BraA08t32782Z, BraA08t33592Z, BraA09t36080Z, BraA09t36083Z, BraA09t39924Z, BraA09t42089Z, BraA10t42646Z, BraA10t45252Z
